Heme O biosynthesis in Emcibacter nanhaiensis

Class: Porphyrin-containing compound metabolism. Proteins placed by automatic annotation (unreviewed entries).

Sub-pathway: heme O from protoheme
Step 1 of 1: heme o synthase (EC 2.5.1.141). Genes: ctaB (FIV46_16305, A0A501PB88)
  heme b + (2E,6E)-farnesyl diphosphate + H2O = Fe(II)-heme o + diphosphate [RHEA:28070]
